Pathway: Pentose phosphate pathway - Pseudomonas viridinivis
KEGG pathway pvii00030
Organism: Pseudomonas viridinivis (Prokaryotes > Bacteria > other Gammaproteobacteria > Pseudomonas)
The steps and any description are KEGG's general ones. This genome's genes are matched to them by orthology.
Only part of this genome's gene assignments is listed here.
Class: Metabolism > Carbohydrate metabolism

Pentose phosphate pathway, oxidative phase, glucose-6P => ribulose-5P (module M00006, partly present)
(1) beta-D-Glucose 6-phosphate => D-Glucono-1,5-lactone 6-phosphate. beta-D-Glucose 6-phosphate + NADP+ <=> D-Glucono-1,5-lactone 6-phosphate + NADPH + H+ (R02736, EC 1.1.1.363, 1.1.1.49). Catalysed by glucose-6-phosphate 1-dehydrogenase: zwf (AABC73_05900), zwf (AABC73_15600). Alternatively: beta-D-Glucose 6-phosphate + NAD+ <=> D-Glucono-1,5-lactone 6-phosphate + NADH + H+ (R10907, EC 1.1.1.363). Catalysed by glucose-6-phosphate 1-dehydrogenase: zwf.
(2) D-Glucono-1,5-lactone 6-phosphate => 6-Phospho-D-gluconate. Reaction R02035.
(3) 6-Phospho-D-gluconate => D-Ribulose 5-phosphate. 6-Phospho-D-gluconate + NADP+ <=> D-Ribulose 5-phosphate + CO2 + NADPH + H+ (R01528, EC 1.1.1.44). Catalysed by 6-phosphogluconate dehydrogenase: gnd (AABC73_15605). Alternatively: 6-Phospho-D-gluconate + NAD+ <=> D-Ribulose 5-phosphate + CO2 + NADH + H+ (R10221, EC 1.1.1.343). Catalysed by 6-phosphogluconate dehydrogenase: gnd.

Further reactions
* D-Ribulose 5-phosphate <=> D-Ribose 5-phosphate. D-Ribose 5-phosphate <=> D-Ribulose 5-phosphate (R01056, EC 5.3.1.6). Catalysed by ribose 5-phosphate isomerase A: rpiA (AABC73_27510).
* 6-Phospho-D-gluconate => 2-Dehydro-3-deoxy-6-phospho-D-gluconate. 6-Phospho-D-gluconate <=> 2-Dehydro-3-deoxy-6-phospho-D-gluconate + H2O (R02036, EC 4.2.1.12). Catalysed by phosphogluconate dehydratase: edd (AABC73_05840).
* alpha-D-Ribose 1-phosphate <=> D-Ribose 5-phosphate (R01057, EC 5.4.2.2). Catalysed by phosphoglucomutase: pgm (AABC73_15305).

Modules complete in this genome
* Pentose phosphate pathway, non-oxidative phase, fructose-6P => ribose-5P (M00007)
